Pyruvate fermentation to lactate in Bifidobacterium apousia

Class: Fermentation. Proteins placed by automatic annotation (unreviewed entries).

Sub-pathway: (S)-lactate from pyruvate
Step 1 of 1: L-lactate dehydrogenase (EC 1.1.1.27). Genes: ldh (FPK30_04555, A0A556R402)
  (S)-lactate + NAD(+) = pyruvate + NADH + H(+) [RHEA:23444]
